# Base excision repair - Tenacibaculum polynesiense
KEGG pathway tpoy03410
Organism: Tenacibaculum polynesiense (Prokaryotes > Bacteria > Bacteroidota > Tenacibaculum)
Genes are placed on KEGG's reference pathway by orthology. The organism may not use every step.
Only part of this genome's gene assignments is listed here.
Class: Genetic Information Processing > Replication and repair

Base excision repair (BER) is the predominant DNA damage repair pathway for the processing of small base lesions, derived from oxidation and alkylation damages. BER is normally defined as DNA repair initiated by lesion-specific DNA glycosylases and completed by either of the two sub-pathways: short-patch BER where only one nucleotide is replaced and long-patch BER where 2-13 nucleotides are replaced. Each sub-pathway of BER relies on the formation of protein complexes that assemble at the site of the DNA lesion and facilitate repair in a coordinated fashion. This process of complex formation appears to provide an increase in specificity and efficiency to the BER pathway, thereby facilitating the maintenance of genome integrity by preventing the accumulation of highly toxic repair intermediates.

## Genes
* tag (T19A14A_0792): DNA-3-methyladenine glycosylase I [K01246; EC 3.2.2.20]
* ligA (T19A14A_2615): DNA ligase (NAD+) [K01972; EC 6.5.1.2]
* polA (T19A14A_0428): DNA polymerase I [K02335; EC 2.7.7.7]
* ung (T19A14A_1531): uracil-DNA glycosylase [K03648; EC 3.2.2.27]
* T19A14A_3521: Single-stranded-DNA-specific exonuclease recJ [K07462; EC 3.1.-.-]
* nth (T19A14A_1615): endonuclease III [K10773; EC 3.2.2.-, 4.2.99.18]
